Organism: Halarsenatibacter silvermanii. Proteins placed by automatic annotation (unreviewed entries).

Sub-pathway: CMP-3-deoxy-D-manno-octulosonate from 3-deoxy-D-manno-octulosonate and CTP
Step 1 of 1: 3-deoxy-manno-octulosonate cytidylyltransferase (EC 2.7.7.38). Genes: kdsB (SAMN04488692_10283, A0A1G9I0P1)
  3-deoxy-alpha-D-manno-oct-2-ulosonate + CTP = CMP-3-deoxy-beta-D-manno-octulosonate + diphosphate [RHEA:23448]

Pathway: CMP-3-deoxy-D-manno-octulosonate biosynthesis (nucleotide-sugar biosynthesis) in Halarsenatibacter silvermanii.
